Linoleic acid metabolism in Haliangium ochraceum (strain DSM 14365 / JCM 11303 / SMP-2)
Subsystem of Path2Models BMID000000140992, a genome-scale metabolic model of Haliangium ochraceum (strain DSM 14365 / JCM 11303 / SMP-2). It holds 1 reaction and 6 genes.
The model assigns no subsystems; reactions are grouped by the KEGG pathway of their KEGG reaction, so a group may be only a fragment of its pathway. Arrows are two-way because the pipeline did not curate directions.

- 2 H2O + gamma-linolenate + an oxidized electron acceptor ⇌ AH2 + linoleate + dioxygen in the intracellular. Linoleoyl-CoA,hydrogen-donor:oxygen oxidoreductase (EC 1.14.19.-, 1.14.19.3), encoded by Hoch_5632 or MetaCyc_GI43_2997_MONOMER or MetaCyc_GI43_4390_MONOMER or MetaCyc_GI43_4802_MONOMER or MetaCyc_GI43_5504_MONOMER or MetaCyc_GI43_6214_MONOMER.